Organism: Paenalicyclobacillus macrosporangiidus. Proteins placed by automatic annotation (unreviewed entries).

Sub-pathway: spermidine from putrescine
Step 1 of 1: spermidine synthase (EC 2.5.1.16). Genes: speE (SAMN05421543_10563, A0A1I7HRK3)
  S-adenosyl 3-(methylsulfanyl)propylamine + putrescine = S-methyl-5'-thioadenosine + spermidine + H(+) [RHEA:12721]

Pathway: spermidine biosynthesis (amine and polyamine biosynthesis) in Paenalicyclobacillus macrosporangiidus.
